Peptidoglycan biosynthesis in Aeromicrobium choanae

Class: Cell wall biogenesis. Proteins placed by automatic annotation (unreviewed entries).

Member: D-alanine--D-alanine ligase (EC 6.3.2.4). Genes: ddl (SAMN06295964_0334, A0A1T4YPK8)
  2 D-alanine + ATP = D-alanyl-D-alanine + ADP + phosphate + H(+) [RHEA:11224]
Member: UDP-N-acetylmuramate dehydrogenase (EC 1.3.1.98). Genes: murB (SAMN06295964_1022, A0A1T4YV94)
  UDP-N-acetyl-alpha-D-muramate + NADP(+) = UDP-N-acetyl-3-O-(1-carboxyvinyl)-alpha-D-glucosamine + NADPH + H(+) [RHEA:12248]
Member: glutamate racemase (EC 5.1.1.3). Genes: murI (SAMN06295964_2308, A0A1T4Z4G3)
  L-glutamate = D-glutamate [RHEA:12813]
Member: UDP-N-acetylmuramoyl-L-alanine--D-glutamate ligase (EC 6.3.2.9). Genes: murD (SAMN06295964_2818, A0A1T4Z6K7)
  UDP-N-acetyl-alpha-D-muramoyl-L-alanine + D-glutamate + ATP = UDP-N-acetyl-alpha-D-muramoyl-L-alanyl-D-glutamate + ADP + phosphate + H(+) [RHEA:16429]
Member: UDP-N-acetylmuramate--L-alanine ligase (EC 6.3.2.8). Genes: murC (SAMN06295964_2822, A0A1T4Z6R0)
  UDP-N-acetyl-alpha-D-muramate + L-alanine + ATP = UDP-N-acetyl-alpha-D-muramoyl-L-alanine + ADP + phosphate + H(+) [RHEA:23372]
Member: UDP-N-acetylmuramoyl-L-alanyl-D-glutamate--2,6-diaminopimelate ligase (EC 6.3.2.13). Genes: murE (SAMN06295964_2815, A0A1T4Z6T7)
  UDP-N-acetyl-alpha-D-muramoyl-L-alanyl-D-glutamate + meso-2,6-diaminopimelate + ATP = UDP-N-acetyl-alpha-D-muramoyl-L-alanyl-gamma-D-glutamyl-meso-2,6-diaminopimelate + ADP + phosphate + H(+) [RHEA:23676]
Member: UDP-N-acetylmuramoyl-tripeptide--D-alanyl-D-alanine ligase (EC 6.3.2.10). Genes: murF (SAMN06295964_2816, A0A1T4Z706)
  D-alanyl-D-alanine + UDP-N-acetyl-alpha-D-muramoyl-L-alanyl-gamma-D-glutamyl-meso-2,6-diaminopimelate + ATP = UDP-N-acetyl-alpha-D-muramoyl-L-alanyl-gamma-D-glutamyl-meso-2,6-diaminopimeloyl-D-alanyl-D-alanine + ADP + phosphate + H(+) [RHEA:28374]
Member: phospho-N-acetylmuramoyl-pentapeptide-transferase (EC 2.7.8.13). Genes: mraY (SAMN06295964_2817, A0A1T4Z6I8)
  UDP-N-acetyl-alpha-D-muramoyl-L-alanyl-gamma-D-glutamyl-meso-2,6-diaminopimeloyl-D-alanyl-D-alanine + di-trans,octa-cis-undecaprenyl phosphate = di-trans,octa-cis-undecaprenyl diphospho-N-acetyl-alpha-D-muramoyl-L-alanyl-D-glutamyl-meso-2,6-diaminopimeloyl-D-alanyl-D-alanine + UMP [RHEA:28386]
Member: undecaprenyldiphospho-muramoylpentapeptide beta-N-acetylglucosaminyltransferase (EC 2.4.1.227). Genes: murG (SAMN06295964_2821, A0A1T4Z716)
  di-trans,octa-cis-undecaprenyl diphospho-N-acetyl-alpha-D-muramoyl-L-alanyl-D-glutamyl-meso-2,6-diaminopimeloyl-D-alanyl-D-alanine + UDP-N-acetyl-alpha-D-glucosamine = di-trans,octa-cis-undecaprenyl diphospho-[N-acetyl-alpha-D-glucosaminyl-(1->4)]-N-acetyl-alpha-D-muramoyl-L-alanyl-D-glutamyl-meso-2,6-diaminopimeloyl-D-alanyl-D-alanine + UDP + H(+) [RHEA:31227]
Other members. Genes: SAMN06295964_2340 (A0A1T4Z4F2), SAMN06295964_2774 (A0A1T4Z687)
